# Vesicle trafficking > Golgi-ER retrograde trafficking > vesicle tethering > COG tethering complex > component COG7

Organism: Hordeum vulgare
Source: MapMan bin assignment (PLAZA 5.0)

Genes assigned to this bin (1):
- Horvu_MOREX_7H01G640600

Identifier: 22.2.3.1.7
Parent bin: Vesicle trafficking > Golgi-ER retrograde trafficking > vesicle tethering > COG tethering complex
